Organism: Pseudomonas chlororaphis. Proteins placed by automatic annotation (unreviewed entries).

Other members. Genes: VM99_05565 (A0A0G3GD87)

Pathway: glycosylphosphatidylinositol-anchor biosynthesis (glycolipid biosynthesis) in Pseudomonas chlororaphis.
